Fatty acid biosynthesis - Candidatus Kirkpatrickella diaphorinae
KEGG pathway kdp00061
Organism: Candidatus Kirkpatrickella diaphorinae (Prokaryotes > Bacteria > Alphaproteobacteria > Kirkpatrickella)
Projected from a reference pathway through KEGG orthologs, so not all of it need apply to this organism.
Class: Metabolism > Lipid metabolism

Fatty acid biosynthesis, elongation (module M00083, complete in this genome)
1) Acetyl-[acyl-carrier protein] + Malonyl-[acyl-carrier protein] => Acetoacetyl-[acp]. Acetyl-[acyl-carrier protein] + Malonyl-[acyl-carrier protein] <=> Acetoacetyl-[acp] + CO2 + Acyl-carrier protein (R04355, EC 2.3.1.179). Catalysed by 3-oxoacyl-[acyl-carrier-protein] synthase II: fabF (N5W20_01585), N5W20_07955, N5W20_07980.
2) Acetoacetyl-[acp] <=> (3R)-3-Hydroxybutanoyl-[acyl-carrier protein]. (3R)-3-Hydroxybutanoyl-[acyl-carrier protein] + NADP+ <=> Acetoacetyl-[acp] + NADPH + H+ (R04533, EC 1.1.1.100). Catalysed by 3-oxoacyl-[acyl-carrier protein] reductase: fabG (N5W20_01575).
3) (3R)-3-Hydroxybutanoyl-[acyl-carrier protein] <=> But-2-enoyl-[acyl-carrier protein]. (3R)-3-Hydroxybutanoyl-[acyl-carrier protein] <=> But-2-enoyl-[acyl-carrier protein] + H2O (R04428, EC 4.2.1.59). Catalysed by 3-hydroxyacyl-[acyl-carrier-protein] dehydratase: fabZ (N5W20_04915).
4) But-2-enoyl-[acyl-carrier protein] <=> Butyryl-[acp]. Butyryl-[acp] + NAD+ <=> But-2-enoyl-[acyl-carrier protein] + NADH + H+ (R04429, EC 1.3.1.9). Catalysed by enoyl-[acyl-carrier protein] reductase I: fabI (N5W20_04165); enoyl-[acyl-carrier protein] reductase II: N5W20_02620. Alternatively: Butyryl-[acp] + NADP+ <=> But-2-enoyl-[acyl-carrier protein] + NADPH + H+ (R04430, EC 1.3.1.10). Catalysed by enoyl-[acyl-carrier protein] reductase I: fabI.
5) Butyryl-[acp] + Malonyl-[acyl-carrier protein] => 3-Oxohexanoyl-[acp]. Butyryl-[acp] + Malonyl-[acyl-carrier protein] <=> 3-Oxohexanoyl-[acp] + CO2 + Acyl-carrier protein (R04952, EC 2.3.1.179). Catalysed by 3-oxoacyl-[acyl-carrier-protein] synthase II: fabF, N5W20_07955, N5W20_07980.
6) 3-Oxohexanoyl-[acp] <=> (3R)-3-Hydroxyhexanoyl-[acyl-carrier protein]. (3R)-3-Hydroxyhexanoyl-[acyl-carrier protein] + NADP+ <=> 3-Oxohexanoyl-[acp] + NADPH + H+ (R04953, EC 1.1.1.100). Catalysed by 3-oxoacyl-[acyl-carrier protein] reductase: fabG.
7) (3R)-3-Hydroxyhexanoyl-[acyl-carrier protein] <=> trans-Hex-2-enoyl-[acp]. (3R)-3-Hydroxyhexanoyl-[acyl-carrier protein] <=> trans-Hex-2-enoyl-[acp] + H2O (R04954, EC 4.2.1.59). Catalysed by 3-hydroxyacyl-[acyl-carrier-protein] dehydratase: fabZ.
8) trans-Hex-2-enoyl-[acp] <=> Hexanoyl-[acp]. Hexanoyl-[acp] + NAD+ <=> trans-Hex-2-enoyl-[acp] + NADH + H+ (R04955, EC 1.3.1.9). Catalysed by enoyl-[acyl-carrier protein] reductase I: fabI; enoyl-[acyl-carrier protein] reductase II: N5W20_02620. Alternatively: Hexanoyl-[acp] + NADP+ <=> trans-Hex-2-enoyl-[acp] + NADPH + H+ (R04956, EC 1.3.1.10). Catalysed by enoyl-[acyl-carrier protein] reductase I: fabI.
9) Hexanoyl-[acp] + Malonyl-[acyl-carrier protein] => 3-Oxooctanoyl-[acp]. Hexanoyl-[acp] + Malonyl-[acyl-carrier protein] <=> 3-Oxooctanoyl-[acp] + CO2 + Acyl-carrier protein (R04957, EC 2.3.1.179). Catalysed by 3-oxoacyl-[acyl-carrier-protein] synthase II: fabF, N5W20_07955, N5W20_07980.
10) 3-Oxooctanoyl-[acp] <=> (3R)-3-Hydroxyoctanoyl-[acyl-carrier protein]. (3R)-3-Hydroxyoctanoyl-[acyl-carrier protein] + NADP+ <=> 3-Oxooctanoyl-[acp] + NADPH + H+ (R04536, EC 1.1.1.100). Catalysed by 3-oxoacyl-[acyl-carrier protein] reductase: fabG.
11) (3R)-3-Hydroxyoctanoyl-[acyl-carrier protein] <=> trans-Oct-2-enoyl-[acp]. (3R)-3-Hydroxyoctanoyl-[acyl-carrier protein] <=> trans-Oct-2-enoyl-[acp] + H2O (R04537, EC 4.2.1.59). Catalysed by 3-hydroxyacyl-[acyl-carrier-protein] dehydratase: fabZ.
12) trans-Oct-2-enoyl-[acp] <=> Octanoyl-[acp]. Octanoyl-[acp] + NAD+ <=> trans-Oct-2-enoyl-[acp] + NADH + H+ (R04958, EC 1.3.1.9). Catalysed by enoyl-[acyl-carrier protein] reductase I: fabI; enoyl-[acyl-carrier protein] reductase II: N5W20_02620. Alternatively: Octanoyl-[acp] + NADP+ <=> trans-Oct-2-enoyl-[acp] + NADPH + H+ (R04959, EC 1.3.1.10). Catalysed by enoyl-[acyl-carrier protein] reductase I: fabI.
13) Octanoyl-[acp] + Malonyl-[acyl-carrier protein] => 3-Oxodecanoyl-[acp]. Octanoyl-[acp] + Malonyl-[acyl-carrier protein] <=> 3-Oxodecanoyl-[acp] + CO2 + Acyl-carrier protein (R04960, EC 2.3.1.179). Catalysed by 3-oxoacyl-[acyl-carrier-protein] synthase II: fabF, N5W20_07955, N5W20_07980.
14) 3-Oxodecanoyl-[acp] <=> (3R)-3-Hydroxydecanoyl-[acyl-carrier protein]. (3R)-3-Hydroxydecanoyl-[acyl-carrier protein] + NADP+ <=> 3-Oxodecanoyl-[acp] + NADPH (R04534, EC 1.1.1.100). Catalysed by 3-oxoacyl-[acyl-carrier protein] reductase: fabG.
15) (3R)-3-Hydroxydecanoyl-[acyl-carrier protein] <=> trans-Dec-2-enoyl-[acp]. (3R)-3-Hydroxydecanoyl-[acyl-carrier protein] <=> trans-Dec-2-enoyl-[acp] + H2O (R04535, EC 4.2.1.59). Catalysed by 3-hydroxyacyl-[acyl-carrier-protein] dehydratase: fabZ.
16) trans-Dec-2-enoyl-[acp] <=> Decanoyl-[acp]. Decanoyl-[acp] + NAD+ <=> trans-Dec-2-enoyl-[acp] + NADH + H+ (R04961, EC 1.3.1.9). Catalysed by enoyl-[acyl-carrier protein] reductase I: fabI; enoyl-[acyl-carrier protein] reductase II: N5W20_02620. Alternatively: Decanoyl-[acp] + NADP+ <=> trans-Dec-2-enoyl-[acp] + NADPH + H+ (R04962, EC 1.3.1.10). Catalysed by enoyl-[acyl-carrier protein] reductase I: fabI.
17) Decanoyl-[acp] + Malonyl-[acyl-carrier protein] => 3-Oxododecanoyl-[acp]. Decanoyl-[acp] + Malonyl-[acyl-carrier protein] <=> 3-Oxododecanoyl-[acp] + CO2 + Acyl-carrier protein (R04963, EC 2.3.1.179). Catalysed by 3-oxoacyl-[acyl-carrier-protein] synthase II: fabF, N5W20_07955, N5W20_07980.
18) 3-Oxododecanoyl-[acp] <=> (3R)-3-Hydroxydodecanoyl-[acyl-carrier protein]. (3R)-3-Hydroxydodecanoyl-[acyl-carrier protein] + NADP+ <=> 3-Oxododecanoyl-[acp] + NADPH + H+ (R04964, EC 1.1.1.100). Catalysed by 3-oxoacyl-[acyl-carrier protein] reductase: fabG.
19) (3R)-3-Hydroxydodecanoyl-[acyl-carrier protein] <=> trans-Dodec-2-enoyl-[acp]. (3R)-3-Hydroxydodecanoyl-[acyl-carrier protein] <=> trans-Dodec-2-enoyl-[acp] + H2O (R04965, EC 4.2.1.59). Catalysed by 3-hydroxyacyl-[acyl-carrier-protein] dehydratase: fabZ.
20) trans-Dodec-2-enoyl-[acp] <=> Dodecanoyl-[acyl-carrier protein]. Dodecanoyl-[acyl-carrier protein] + NAD+ <=> trans-Dodec-2-enoyl-[acp] + NADH + H+ (R04724, EC 1.3.1.9). Catalysed by enoyl-[acyl-carrier protein] reductase I: fabI; enoyl-[acyl-carrier protein] reductase II: N5W20_02620. Alternatively: Dodecanoyl-[acyl-carrier protein] + NADP+ <=> trans-Dodec-2-enoyl-[acp] + NADPH + H+ (R04725, EC 1.3.1.10). Catalysed by enoyl-[acyl-carrier protein] reductase I: fabI.
21) Dodecanoyl-[acyl-carrier protein] + Malonyl-[acyl-carrier protein] => 3-Oxotetradecanoyl-[acp]. Dodecanoyl-[acyl-carrier protein] + Malonyl-[acyl-carrier protein] <=> 3-Oxotetradecanoyl-[acp] + CO2 + Acyl-carrier protein (R04726, EC 2.3.1.179). Catalysed by 3-oxoacyl-[acyl-carrier-protein] synthase II: fabF, N5W20_07955, N5W20_07980.
22) 3-Oxotetradecanoyl-[acp] <=> (3R)-3-Hydroxytetradecanoyl-[acyl-carrier protein]. (3R)-3-Hydroxytetradecanoyl-[acyl-carrier protein] + NADP+ <=> 3-Oxotetradecanoyl-[acp] + NADPH + H+ (R04566, EC 1.1.1.100). Catalysed by 3-oxoacyl-[acyl-carrier protein] reductase: fabG.
23) (3R)-3-Hydroxytetradecanoyl-[acyl-carrier protein] <=> trans-Tetradec-2-enoyl-[acp]. (3R)-3-Hydroxytetradecanoyl-[acyl-carrier protein] <=> trans-Tetradec-2-enoyl-[acp] + H2O (R04568, EC 4.2.1.59). Catalysed by 3-hydroxyacyl-[acyl-carrier-protein] dehydratase: fabZ.
24) trans-Tetradec-2-enoyl-[acp] <=> Tetradecanoyl-[acp]. Tetradecanoyl-[acp] + NAD+ <=> trans-Tetradec-2-enoyl-[acp] + NADH + H+ (R04966, EC 1.3.1.9). Catalysed by enoyl-[acyl-carrier protein] reductase I: fabI; enoyl-[acyl-carrier protein] reductase II: N5W20_02620. Alternatively: Tetradecanoyl-[acp] + NADP+ <=> trans-Tetradec-2-enoyl-[acp] + NADPH + H+ (R04967, EC 1.3.1.10). Catalysed by enoyl-[acyl-carrier protein] reductase I: fabI.
25) Tetradecanoyl-[acp] + Malonyl-[acyl-carrier protein] => 3-Oxohexadecanoyl-[acp]. Tetradecanoyl-[acp] + Malonyl-[acyl-carrier protein] <=> 3-Oxohexadecanoyl-[acp] + CO2 + Acyl-carrier protein (R04968, EC 2.3.1.179). Catalysed by 3-oxoacyl-[acyl-carrier-protein] synthase II: fabF, N5W20_07955, N5W20_07980.
26) 3-Oxohexadecanoyl-[acp] <=> (3R)-3-Hydroxypalmitoyl-[acyl-carrier protein]. (3R)-3-Hydroxypalmitoyl-[acyl-carrier protein] + NADP+ <=> 3-Oxohexadecanoyl-[acp] + NADPH + H+ (R04543, EC 1.1.1.100). Catalysed by 3-oxoacyl-[acyl-carrier protein] reductase: fabG.
27) (3R)-3-Hydroxypalmitoyl-[acyl-carrier protein] <=> trans-Hexadec-2-enoyl-[acp]. (3R)-3-Hydroxypalmitoyl-[acyl-carrier protein] <=> trans-Hexadec-2-enoyl-[acp] + H2O (R04544, EC 4.2.1.59). Catalysed by 3-hydroxyacyl-[acyl-carrier-protein] dehydratase: fabZ.
28) trans-Hexadec-2-enoyl-[acp] <=> Hexadecanoyl-[acp]. Hexadecanoyl-[acp] + NAD+ <=> trans-Hexadec-2-enoyl-[acp] + NADH + H+ (R04969, EC 1.3.1.9). Catalysed by enoyl-[acyl-carrier protein] reductase I: fabI; enoyl-[acyl-carrier protein] reductase II: N5W20_02620. Alternatively: Hexadecanoyl-[acp] + NADP+ <=> trans-Hexadec-2-enoyl-[acp] + NADPH + H+ (R04970, EC 1.3.1.10). Catalysed by enoyl-[acyl-carrier protein] reductase I: fabI.

Fatty acid biosynthesis, initiation (module M00082, complete in this genome)
1) Acetyl-CoA <=> Malonyl-CoA. ATP + Acetyl-CoA + HCO3- <=> ADP + Orthophosphate + Malonyl-CoA (R00742, EC 6.4.1.2). Catalysed by acetyl-CoA carboxylase, biotin carboxylase subunit: accC (N5W20_06030); acetyl-CoA carboxylase carboxyl transferase subunit alpha: N5W20_05030; acetyl-CoA carboxylase carboxyl transferase subunit beta: accD (N5W20_07680); acetyl-CoA carboxylase biotin carboxyl carrier protein: accB (N5W20_06035).
2) Malonyl-CoA => Malonyl-[acyl-carrier protein]. Malonyl-CoA + Acyl-carrier protein <=> CoA + Malonyl-[acyl-carrier protein] (R01626, EC 2.3.1.39). Catalysed by [acyl-carrier-protein] S-malonyltransferase: fabD (N5W20_01570).
3) From the substrate of step 1: Acetyl-CoA => Acetyl-[acyl-carrier protein]. Reaction R01624. No gene is listed for this step.
4) Acetyl-[acyl-carrier protein] + Malonyl-[acyl-carrier protein] => Acetoacetyl-[acp]. Reaction R04355 (fabF, N5W20_07955, N5W20_07980), as in step 1 of module M00083.
Alternative to steps 3-4: Acetyl-CoA + Malonyl-[acyl-carrier protein] => Acetoacetyl-[acp]. Acetyl-CoA + Malonyl-[acyl-carrier protein] <=> Acetoacetyl-[acp] + CoA + CO2 (R10707, EC 2.3.1.180). Catalysed by 3-oxoacyl-[acyl-carrier-protein] synthase III: N5W20_02245.

Further reactions
Acyl-[acyl-carrier protein] + Malonyl-[acyl-carrier protein] => 3-Oxoacyl-[acyl-carrier protein]. Acyl-[acyl-carrier protein] + Malonyl-[acyl-carrier protein] <=> 3-Oxoacyl-[acyl-carrier protein] + CO2 + Acyl-carrier protein (R02768, EC 2.3.1.179). Catalysed by 3-oxoacyl-[acyl-carrier-protein] synthase II: fabF, N5W20_07955, N5W20_07980.
3-Oxoacyl-[acyl-carrier protein] <=> (3R)-3-Hydroxyacyl-[acyl-carrier protein]. (3R)-3-Hydroxyacyl-[acyl-carrier protein] + NADP+ <=> 3-Oxoacyl-[acyl-carrier protein] + NADPH + H+ (R02767, EC 1.1.1.100). Catalysed by 3-oxoacyl-[acyl-carrier protein] reductase: fabG.
(3R)-3-Hydroxyacyl-[acyl-carrier protein] <=> trans-2,3-Dehydroacyl-[acyl-carrier protein]. (3R)-3-Hydroxyacyl-[acyl-carrier protein] <=> trans-2,3-Dehydroacyl-[acyl-carrier protein] + H2O (R10208, EC 4.2.1.59). Catalysed by 3-hydroxyacyl-[acyl-carrier-protein] dehydratase: fabZ.
trans-2,3-Dehydroacyl-[acyl-carrier protein] <=> Acyl-[acyl-carrier protein]. Acyl-[acyl-carrier protein] + NAD+ <=> trans-2,3-Dehydroacyl-[acyl-carrier protein] + NADH + H+ (R01403, EC 1.3.1.9). Catalysed by enoyl-[acyl-carrier protein] reductase I: fabI; enoyl-[acyl-carrier protein] reductase II: N5W20_02620.
trans-2,3-Dehydroacyl-[acyl-carrier protein] <=> Acyl-[acyl-carrier protein]. Acyl-[acyl-carrier protein] + NADP+ <=> trans-2,3-Dehydroacyl-[acyl-carrier protein] + NADPH + H+ (R01404, EC 1.3.1.10). Catalysed by enoyl-[acyl-carrier protein] reductase I: fabI.
Hexadecanoyl-[acp] + Malonyl-[acyl-carrier protein] => 3-Oxostearoyl-[acp]. Hexadecanoyl-[acp] + Malonyl-[acyl-carrier protein] <=> 3-Oxostearoyl-[acp] + Acyl-carrier protein + CO2 (R07762, EC 2.3.1.179). Catalysed by 3-oxoacyl-[acyl-carrier-protein] synthase II: fabF, N5W20_07955, N5W20_07980.
3-Oxostearoyl-[acp] <=> (3R)-3-Hydroxyoctadecanoyl-[acyl-carrier protein]. 3-Oxostearoyl-[acp] + NADPH + H+ <=> (3R)-3-Hydroxyoctadecanoyl-[acyl-carrier protein] + NADP+ (R07763, EC 1.1.1.100). Catalysed by 3-oxoacyl-[acyl-carrier protein] reductase: fabG.
(3R)-3-Hydroxyoctadecanoyl-[acyl-carrier protein] <=> (2E)-Octadecenoyl-[acp]. (3R)-3-Hydroxyoctadecanoyl-[acyl-carrier protein] <=> (2E)-Octadecenoyl-[acp] + H2O (R07764, EC 2.3.1.-, 4.2.1.-). Catalysed by 3-hydroxyacyl-[acyl-carrier-protein] dehydratase: fabZ.
(2E)-Octadecenoyl-[acp] <=> Octadecanoyl-[acyl-carrier protein]. (2E)-Octadecenoyl-[acp] + NADH + H+ <=> Octadecanoyl-[acyl-carrier protein] + NAD+ (R07765, EC 1.3.1.9). Catalysed by enoyl-[acyl-carrier protein] reductase I: fabI; enoyl-[acyl-carrier protein] reductase II: N5W20_02620.

Other genes on the map
N5W20_01580: acyl carrier protein [K02078]
N5W20_07950: phosphopantetheine-binding protein [K02078]

Modules complete in this genome
Fatty acid biosynthesis, initiation (M00082)
Fatty acid biosynthesis, elongation (M00083)
